Hydrogen sulfide biosynthesis in Cenarchaeum symbiosum A

Class: Sulfur metabolism. Proteins placed by automatic annotation (unreviewed entries).

Sub-pathway: sulfite from sulfate
Step 2 of 3: adenylyl-sulfate kinase (EC 2.7.1.25). Genes: CENSYa_1880 (A0RYS2)
  adenosine 5'-phosphosulfate + ATP = 3'-phosphoadenylyl sulfate + ADP + H(+) [RHEA:24152]
